AGORA2 Yersinia enterocolitica subsp palearctica YE P4: Nucleotide interconversion
Organism: Yersinia enterocolitica subsp palearctica YE P4
86 reactions and 70 genes.

1. 2,3-Cyclic UMP 3-nucleotidohydrolase (23PDE2), EC 3.1.4.16
   2,3-cyclic UMP(1-) + H2O -> 3-UMP(2-) + H+  (cytosol)
   Genes: YEP4_RS03345 or WP_005156343.1 or YEP4_RS11625
   MetaNetX MNXR34

2. 2,3-Cyclic CMP 3-nucleotidohydrolase (23PDE4), EC 3.1.4.16
   2,3-Cyclic CMP + H2O -> 3-cmp + H+  (cytosol)
   Genes: YEP4_RS03345 or WP_005156343.1 or YEP4_RS11625
   MetaNetX MNXR35

3. 2,3-Cyclic AMP 3-nucleotidohydrolase (23PDE7), EC 3.1.4.16
   2,3-Cyclic AMP + H2O -> 3-AMP(2-) + H+  (cytosol)
   Genes: YEP4_RS11625 or WP_005156343.1 or YEP4_RS03345
   MetaNetX MNXR36

4. 2,3-Cyclic GMP 3-nucleotidohydrolase (23PDE9), EC 3.1.4.16
   2,3-Cyclic GMP + H2O -> 3-GMP + H+  (cytosol)
   Genes: WP_005156343.1 or YEP4_RS03345 or YEP4_RS11625
   MetaNetX MNXR37

5. Adenylate Kinase (ADK1), EC 2.7.4.3
   AMP + ATP <-> 2 ADP  (cytosol)
   Genes: 1329364.3.1969_17.peg
   Rhea 12976; KEGG R00127; MetaNetX MNXR95450

6. Adentylate Kinase (GTP) (ADK3), EC 2.7.4.10, 2.7.4.4
   AMP + GTP <-> ADP + GDP  (cytosol)
   Genes: 1329364.3.1969_17.peg
   MetaNetX MNXR95452

7. Adenylate Cyclase (ADNCYC), EC 4.6.1.1
   ATP -> 3,5-cyclic AMP(1-) + Diphosphate  (cytosol)
   Genes: (YEP4_RS11930 or YEP4_RS08615 or WP_005166106.1 or YEP4_RS04550 or WP_005158895.1) or (WP_005158895.1 or WP_005166106.1 or YEP4_RS04550 or YEP4_RS08615 or YEP4_RS11930) or WP_005160983.1
   Rhea 15392; KEGG R00089; MetaNetX MNXR95444

8. 3, 5-Cyclic-Nucleotide Phosphodiesterase (PDE1), EC 3.1.4.17, 3.1.4.53
   3,5-cyclic AMP(1-) + H2O -> AMP + H+  (cytosol)
   Genes: YEP4_RS11540 or WP_005163397.1 or YEP4_RS08675
   Rhea 25280; KEGG R00191; MetaNetX MNXR95886

9. ADPribose Diphosphatase (ADPRDP), EC 3.6.1.13
   ADPribose + H2O -> AMP + 2 H+ + alpha-D-Ribose 5-phosphate  (cytosol)
   Genes: WP_005161801.1 or YEP4_RS08665
   MetaNetX MNXR95480

10. Adenosine Monophosphate Deaminase (AMPDA), EC 3.5.4.17, 3.5.4.6
   AMP + H2O + H+ -> IMP + Ammonium  (cytosol)
   Genes: YEP4_RS15615 or WP_005165156.1
   Rhea 14780; KEGG R00181; MetaNetX MNXR95824

11. Adenylosuccinate Synthase (ADSS), EC 6.3.4.4
   L-aspartate + GTP + IMP -> N6-(1,2-Dicarboxyethyl)-AMP + GDP + 2 H+ + phosphate  (cytosol)
   Genes: 1329364.3.3581.peg
   Rhea 15756; KEGG R01135; MetaNetX MNXR95495

12. IMP Dehydrogenase (IMPD), EC 1.1.1.205
   H2O + IMP + NAD+ -> H+ + NADH + Xanthosine 5-phosphate  (cytosol)
   Genes: 1329364.3.4286_19.peg
   Rhea 11711; KEGG R01130; MetaNetX MNXR100830

13. GMP Synthase (GMPS2), EC 6.3.5.2
   ATP + L-glutamine + H2O + Xanthosine 5-phosphate -> AMP + L-glutamate + GMP + 2 H+ + Diphosphate  (cytosol)
   Genes: 1329364.3.4284_17.peg
   Rhea 11683; KEGG R01231; MetaNetX MNXR100384

14. Guanylate Kinase (GMP:ATP) (GK1), EC 2.7.4.8
   ATP + GMP <-> ADP + GDP  (cytosol)
   Genes: (YEP4_RS06790 or WP_004704191.1) or (YEP4_RS06790 or WP_004704191.1)
   Rhea 20783; KEGG R00332; MetaNetX MNXR100144

15. guanylate kinase (GMPdATP) (GK2), EC 2.7.4.8
   dATP + GMP <-> dADP + GDP  (cytosol)
   Genes: WP_004704191.1 or YEP4_RS06790
   MetaNetX MNXR69139

16. adenylate kinase (dATP) (ADK7)
   AMP + dATP <-> ADP + dADP  (cytosol)
   Genes: 1329364.3.1969_17.peg

17. Nucleoside-Diphosphate Kinase (ATP:dADP) (NDPK8), EC 2.7.4.6
   ATP + dADP <-> ADP + dATP  (cytosol)
   Genes: YEP4_RS00250 or WP_005159537.1
   Rhea 27677; KEGG R01137; MetaNetX MNXR101940

18. ATP:AMP Phosphotransferase Ec:2.7.4.11 (r0345)
   ATP + dAMP(2-) <-> ADP + dADP  (cytosol)
   Genes: WP_005158184.1 or YEP4_RS10920
   MetaNetX MNXR68634

19. GMP Reductase (GMPR), EC 1.7.1.7
   GMP + 2 H+ + NADPH -> IMP + NADP+ + Ammonium  (cytosol)
   Genes: 1329364.3.3895.peg
   Rhea 17188; KEGG R01134; MetaNetX MNXR100382

20. 5-Nucleotidase (GMP) (NTD9), EC 3.1.3.5
   GMP + H2O -> Guanosine + phosphate  (cytosol)
   Genes: YEP4_RS10990 or YEP4_RS11625
   Rhea 27717; KEGG R01227; MetaNetX MNXR100381

21. Guanosine ribohydrolase (GNNUC), EC 3.2.2.1
   Guanosine + H2O -> Guanine + D-ribose  (cytosol)
   Genes: YEP4_RS09145
   MetaNetX MNXR69180

22. guanosine kinase (GSNK), EC 2.7.1.73
   ATP + Guanosine -> ADP + GMP + H+  (cytosol)
   Genes: YEP4_RS10975
   MetaNetX MNXR2817

23. Guanosine Aminohydrolase (r1384), EC 3.5.4.15
   Guanosine + H2O + H+ <-> Ammonium + xanthosine  (cytosol)
   Genes: YEP4_RS12540
   KEGG R02145; MetaNetX MNXR105466

24. Purine-Nucleoside Phosphorylase (Xanthosine) (PUNP7), EC 2.4.2.-, 2.4.2.1
   phosphate + xanthosine <-> alpha-D-Ribose 1-phosphate + Xanthine  (cytosol)
   Genes: (YEP4_RS15750 or YEP4_RS02540) or WP_005159070.1
   Rhea 27641; KEGG R02297; MetaNetX MNXR103349

25. Purine-Nucleoside Phosphorylase (Adenosine) (PUNP1), EC 2.4.2.1
   Adenosine + phosphate <-> Adenine + alpha-D-Ribose 1-phosphate  (cytosol)
   Genes: (YEP4_RS15750 or YEP4_RS02540) or WP_005159070.1
   Rhea 27645; KEGG R01561; MetaNetX MNXR103343

26. Xanthosine hydrolase (XTSNH), EC 3.2.2.8
   H2O + xanthosine -> D-ribose + Xanthine  (cytosol)
   Genes: YEP4_RS09145
   MetaNetX MNXR70077

27. 5-Nucleotidase (XMP) (NTD10), EC 3.1.3.5
   H2O + Xanthosine 5-phosphate -> phosphate + xanthosine  (cytosol)
   Genes: YEP4_RS11625 or YEP4_RS10990
   Rhea 28533; KEGG R02719; MetaNetX MNXR102029

28. AMP nucleosidase (AMPN), EC 3.2.2.4
   AMP + H2O -> Adenine + alpha-D-Ribose 5-phosphate  (cytosol)
   Genes: WP_005165563.1 or YEP4_RS15640
   MetaNetX MNXR68363

29. Ap4A hydrolase (AP4AH), EC 3.6.1.41
   P(1),P(4)-bis(5-adenosyl) tetraphosphate(4-) + H2O -> 2 ADP + 2 H+  (cytosol)
   Genes: YEP4_RS02290
   MetaNetX MNXR734

30. 3, 5-Bisphosphate Nucleotidase (BPNT), EC 3.1.3.7, 3.1.3.97
   H2O + adenosine 3,5-bismonophosphate(4-) -> AMP + phosphate  (cytosol)
   Genes: YEP4_RS03340
   Rhea 10043; KEGG R00188; MetaNetX MNXR96321

31. 3,5-Cyclic-nucleotide 5-nucleotidohydrolase (CNNH)
   3,5-Cyclic nucleotide + H2O <-> Nucleoside 5-phosphate  (cytosol)
   Genes: WP_005163397.1 or YEP4_RS08675 or YEP4_RS11540

32. ATPcytidine 5-Phosphotransferase (CYTDK1), EC 2.7.1.213, 2.7.1.48
   ATP + Cytidine -> ADP + CMP + H+  (cytosol)
   Genes: YEP4_RS12420 or WP_005162352.1
   Rhea 24677; KEGG R00513; MetaNetX MNXR97041

33. cytidine kinase (GTP) (CYTDK2), EC 2.7.1.213, 2.7.1.48
   Cytidine + GTP -> CMP + GDP + H+  (cytosol)
   Genes: YEP4_RS12420 or WP_005162352.1
   Rhea 28165; KEGG R00517; MetaNetX MNXR97042

34. Cytidylate Kinase (CMP) (CYTK1), EC 2.7.4.14, 2.7.4.25
   ATP + CMP <-> ADP + CDP  (cytosol)
   Genes: WP_005159905.1 or YEP4_RS17990
   Rhea 11603; KEGG R00512; MetaNetX MNXR97047

35. adenylate kinase (CTP) (ADK5)
   AMP + CTP <-> ADP + CDP  (cytosol)
   Genes: 1329364.3.1969_17.peg

36. Nucleoside-Diphosphate Kinase (ATP:CDP) (NDPK3), EC 2.7.4.6
   ATP + CDP <-> ADP + CTP  (cytosol)
   Genes: YEP4_RS00250 or WP_005159537.1
   Rhea 25240; KEGG R00570; MetaNetX MNXR101936

37. dCTP deaminase (DCTPD2), EC 3.5.4.13
   CTP + H2O + H+ -> Ammonium + UTP  (cytosol)
   Genes: YEP4_RS12425
   MetaNetX MNXR82167

38. CTP Synthase (NH3) (CTPS1), EC 6.3.4.2
   ATP + Ammonium + UTP -> ADP + CTP + 2 H+ + phosphate  (cytosol)
   Genes: YEP4_RS01735 or (YEP4_RS13000 or WP_005165407.1)
   Rhea 16600; KEGG R00571; MetaNetX MNXR96944

39. ribonucleoside-triphosphate reductase (CTP) (RNTR3), EC 1.17.4.2
   CTP + Reduced thioredoxin -> dCTP + H2O + Oxidized thioredoxin  (cytosol)
   Genes: YEP4_RS02965
   KEGG R02022; MetaNetX MNXR104076

40. adenylate kinase (dCTP) (ADK8)
   AMP + dCTP <-> ADP + dCDP  (cytosol)
   Genes: 1329364.3.1969_17.peg

41. Cytidylate Kinase (dCMP) (CYTK2), EC 2.7.4.13, 2.7.4.14, 2.7.4.25
   ATP + dCMP <-> ADP + dCDP  (cytosol)
   Genes: YEP4_RS17990 or WP_005159905.1
   Rhea 25097; KEGG R01665; MetaNetX MNXR97053

42. Nucleoside-Diphosphate Kinase (ATP:dCDP) (NDPK7), EC 2.7.4.6
   ATP + dCDP <-> ADP + dCTP  (cytosol)
   Genes: YEP4_RS00250 or WP_005159537.1
   Rhea 27681; KEGG R02326; MetaNetX MNXR101939

43. dCTP deaminase (DCTPD), EC 3.5.4.13
   dCTP + H2O + H+ -> dUTP + Ammonium  (cytosol)
   Genes: YEP4_RS12425
   Rhea 22683; KEGG R02325; MetaNetX MNXR97201

44. adenylate kinase (dUTP) (ADK11)
   AMP + dUTP <-> ADP + dUDP  (cytosol)
   Genes: 1329364.3.1969_17.peg

45. Nucleoside-Diphosphate Kinase (ATP:dUDP) (NDPK6), EC 2.7.4.6
   ATP + dUDP <-> ADP + dUTP  (cytosol)
   Genes: YEP4_RS00250 or WP_005159537.1
   Rhea 28585; KEGG R02331; MetaNetX MNXR101938

46. ATP:dUMP Phosphotransferase (URIDK3), EC 3.2.1.18
   ATP + dUMP <-> ADP + dUDP  (cytosol)
   Genes: (WP_004704191.1 or YEP4_RS06790) or WP_005157960.1
   MetaNetX MNXR70065

47. UTPcytidine 5-phosphotransferase (CYTDK4), EC 2.7.1.48
   Cytidine + UTP -> CMP + H+ + UDP  (cytosol)
   Genes: YEP4_RS12420 or WP_005162352.1
   MetaNetX MNXR73672

48. Nucleoside-Diphosphate Kinase (ATP:UDP) (NDPK2), EC 2.7.4.6
   ATP + UDP <-> ADP + UTP  (cytosol)
   Genes: 1329364.3.4269_16.peg
   Rhea 25101; KEGG R00156; MetaNetX MNXR101935

49. ribonucleoside-triphosphate reductase (UTP) (RNTR4), EC 1.17.4.2
   Reduced thioredoxin + UTP -> dUTP + H2O + Oxidized thioredoxin  (cytosol)
   Genes: YEP4_RS02965
   KEGG R02023; MetaNetX MNXR104079

50. Uridine triphosphate:AMP phosphotransferase (UTPATPT), EC 2.7.4.10
   AMP + UTP <-> ADP + UDP  (cytosol)
   Genes: 1329364.3.1969_17.peg
   MetaNetX MNXR73615

51. Ribonucleoside-Diphosphate Reductase (CDP) (RNDR3), EC 1.17.4.1
   CDP + Reduced thioredoxin -> dCDP + H2O + Oxidized thioredoxin  (cytosol)
   Genes: YEP4_RS18715 or (YEP4_RS00890 and YEP4_RS00880 and YEP4_RS00885) or YEP4_RS18710
   KEGG R02024; MetaNetX MNXR104064

52. Deoxyguanylate Kinase (dGMP:ATP) (DGK1), EC 2.7.4.12, 2.7.4.13, 2.7.4.8
   ATP + dGMP <-> ADP + dGDP  (cytosol)
   Genes: (YEP4_RS06790 or WP_004704191.1) or (WP_004704191.1 or YEP4_RS06790)
   Rhea 12700; KEGG R02090; MetaNetX MNXR97320

53. adenylate kinase (dGTP) (ADK9)
   AMP + dGTP <-> ADP + dGDP  (cytosol)
   Genes: 1329364.3.1969_17.peg

54. Nucleoside-Diphosphate Kinase (ATP:dGDP) (NDPK5), EC 2.7.4.6
   ATP + dGDP <-> ADP + dGTP  (cytosol)
   Genes: YEP4_RS00250 or WP_005159537.1
   Rhea 27693; KEGG R01857; MetaNetX MNXR96118

55. Nucleoside triphosphate tripolyhydrolase (NTPTP1), EC 3.1.5.1
   dGTP + H2O -> Deoxyguanosine + triphosphate(5-)  (cytosol)
   Genes: WP_005164096.1
   MetaNetX MNXR69563

56. adenylate kinase (Inorganic triphosphate) (ADK2), EC 2.7.4.3
   AMP + triphosphate(5-) <-> ADP + Diphosphate  (cytosol)
   Genes: WP_005158184.1 or YEP4_RS10920
   MetaNetX MNXR480

57. Deoxyuridine Kinase (ATP:Deoxyuridine) (DURIK1), EC 2.7.1.145, 2.7.1.21
   ATP + Deoxyuridine -> ADP + dUMP + H+  (cytosol)
   Genes: (YEP4_RS14920 or WP_005164158.1) or WP_005163305.1
   Rhea 28209; KEGG R02099; MetaNetX MNXR97817

58. Thymidylate Synthase (TMDS), EC 2.1.1.45
   dUMP + 5,10-Methylenetetrahydrofolate -> 7,8-Dihydrofolate + dTMP  (cytosol)
   Genes: 1329364.3.4048_20.peg
   KEGG R02101; MetaNetX MNXR104889

59. DTMP Kinase (DTMPK), EC 2.7.4.12, 2.7.4.13, 2.7.4.9
   ATP + dTMP -> ADP + dTDP  (cytosol)
   Genes: YEP4_RS17460 or WP_005157960.1
   Rhea 13520; KEGG R02094; MetaNetX MNXR97804

60. adenylate kinase (dTTP) (ADK10)
   AMP + dTTP <-> ADP + dTDP  (cytosol)
   Genes: 1329364.3.1969_17.peg

61. Nucleoside-Diphosphate Kinase (ATP:dTDP) (NDPK4), EC 2.7.4.6
   ATP + dTDP <-> ADP + dTTP  (cytosol)
   Genes: YEP4_RS00250 or WP_005159537.1
   Rhea 27685; KEGG R02093; MetaNetX MNXR101937

62. Deoxyuridine Phosphorylase (DURIPP), EC 2.4.2.1, 2.4.2.2, 2.4.2.3, 2.4.2.4
   Deoxyuridine + phosphate <-> 2-Deoxy-D-ribose 1-phosphate + uracil  (cytosol)
   Genes: (YEP4_RS02540 or YEP4_RS15750) or WP_005159070.1
   Rhea 22827; KEGG R02484; MetaNetX MNXR97818

63. guanosine-5-triphosphate,3-diphosphate diphosphatase (GTPDPDP), EC 3.6.1.40
   Guanosine 3-diphosphate 5-triphosphate + H2O -> H+ + phosphate + Guanosine 3,5-bis(diphosphate)  (cytosol)
   Genes: YEP4_RS04685
   MetaNetX MNXR69191

64. guanosine-3,5-bis(diphosphate) 3-diphosphatase (PPGPPDP), EC 3.1.7.2
   H2O + Guanosine 3,5-bis(diphosphate) -> GDP + Diphosphate  (cytosol)
   Genes: YEP4_RS06780
   MetaNetX MNXR69771

65. Guanylate Cyclase (GUACYC), EC 4.6.1.1, 4.6.1.2
   GTP -> 3,5-cyclic GMP(1-) + Diphosphate  (cytosol)
   Genes: WP_005160983.1
   Rhea 13668; KEGG R00434; MetaNetX MNXR100463

66. 3, 5-Cyclic-Nucleotide Phosphodiesterase (PDE4), EC 3.1.4.17, 3.1.4.35
   3,5-cyclic GMP(1-) + H2O -> GMP + H+  (cytosol)
   Genes: YEP4_RS11540 or YEP4_RS08675 or WP_005163397.1
   Rhea 16960; KEGG R01234; MetaNetX MNXR100078

67. Inosine hydrolase (INSH), EC 3.2.2.8
   H2O + Inosine -> Hypoxanthine + D-ribose  (cytosol)
   Genes: YEP4_RS09145 or WP_005164746.1
   MetaNetX MNXR69281

68. Nucleoside-Diphosphate Kinase (ATP:GDP) (NDPK1), EC 2.7.4.6
   ATP + GDP <-> ADP + GTP  (cytosol)
   Genes: YEP4_RS00250 or WP_005159537.1
   Rhea 27689; KEGG R00330; MetaNetX MNXR96119

69. Nucleoside-Diphosphate Kinase (ATP:DIDP) (NDPK10), EC 2.7.4.6
   ATP + dIDP <-> ADP + dITP(4-)  (cytosol)
   Genes: WP_005159537.1
   Rhea 30942; KEGG R03530; MetaNetX MNXR101934

70. ATP:nucleoside-phosphate phosphotransferase (NPPH)
   ATP + Nucleoside phosphate <-> ADP + Nucleoside diphosphate  (cytosol)
   Genes: WP_004704191.1 or YEP4_RS06790

71. 5-Nucleotidase (dAMP) (NTD6), EC 3.1.3.5, 3.1.3.89
   dAMP(2-) + H2O -> 2-deoxyadenosine + phosphate  (cytosol)
   Genes: YEP4_RS11625 or YEP4_RS10990
   Rhea 29374; KEGG R02088; MetaNetX MNXR102036

72. Deoxyadenosine Deaminase (DADA), EC 3.5.4.4
   2-deoxyadenosine + H2O + H+ -> Deoxyinosine + Ammonium  (cytosol)
   Genes: YEP4_RS15345 or WP_005164774.1
   Rhea 28193; KEGG R02556; MetaNetX MNXR97076

73. 5-Nucleotidase (AMP) (NTD7), EC 3.1.3.5
   AMP + H2O -> Adenosine + phosphate  (cytosol)
   Genes: YEP4_RS11625 or YEP4_RS10990
   Rhea 29378; KEGG R00183; MetaNetX MNXR102037

74. Adenosine Kinase (ADNK1), EC 2.7.1.20, 2.7.1.74
   Adenosine + ATP -> ADP + AMP + H+  (cytosol)
   Genes: WP_005156836.1 or YEP4_RS02015
   Rhea 20827; KEGG R00185; MetaNetX MNXR95456

75. 5-Nucleotidase (dGMP) (NTD8), EC 3.1.3.5, 3.1.3.89
   dGMP + H2O -> Deoxyguanosine + phosphate  (cytosol)
   Genes: YEP4_RS10990 or YEP4_RS11625
   Rhea 29382; KEGG R01968; MetaNetX MNXR102038

76. Ribonucleoside-Diphosphate Reductase (ADP) (RNDR1), EC 1.17.4.1
   ADP + Reduced thioredoxin -> dADP + H2O + Oxidized thioredoxin  (cytosol)
   Genes: YEP4_RS18715 or (YEP4_RS00885 and YEP4_RS00880 and YEP4_RS00890) or YEP4_RS18710
   KEGG R02017; MetaNetX MNXR104060

77. Ribonucleoside-Diphosphate Reductase (GDP) (RNDR2), EC 1.17.4.1
   GDP + Reduced thioredoxin -> dGDP + H2O + Oxidized thioredoxin  (cytosol)
   Genes: YEP4_RS18715 or (YEP4_RS00890 and YEP4_RS00880 and YEP4_RS00885) or YEP4_RS18710
   KEGG R02019; MetaNetX MNXR104062

78. Ribonucleoside-Diphosphate Reductase (UDP) (RNDR4), EC 1.17.4.1
   Reduced thioredoxin + UDP -> dUDP + H2O + Oxidized thioredoxin  (cytosol)
   Genes: YEP4_RS18715 or (YEP4_RS00885 and YEP4_RS00890 and YEP4_RS00880) or YEP4_RS18710
   KEGG R02018; MetaNetX MNXR104066

79. ribonucleoside-triphosphate reductase (ATP) (RNTR1), EC 1.17.4.2
   ATP + Reduced thioredoxin -> dATP + H2O + Oxidized thioredoxin  (cytosol)
   Genes: YEP4_RS02965
   KEGG R02014; MetaNetX MNXR104070

80. ribonucleoside-triphosphate reductase (GTP) (RNTR2), EC 1.17.4.2
   GTP + Reduced thioredoxin -> dGTP + H2O + Oxidized thioredoxin  (cytosol)
   Genes: YEP4_RS02965
   KEGG R02020; MetaNetX MNXR104073

81. Sulfate Adenylyltransferase (SADT), EC 2.7.7.4
   ATP + H+ + sulfate -> 5-adenylyl sulfate(2-) + Diphosphate  (cytosol)
   Genes: 1329364.3.2258_9.peg or 1329364.3.2259_10.peg
   KEGG R00529; MetaNetX MNXR104240

82. Adenylyl-Sulfate Kinase (ADSK), EC 2.7.1.25
   5-adenylyl sulfate(2-) + ATP -> ADP + H+ + Phosphoadenosine phosphosulfate  (cytosol)
   Genes: 1329364.3.2257.peg
   Rhea 24155; KEGG R00509; MetaNetX MNXR95159

83. Thymidine Kinase (ATP:Thymidine) (TMDK1), EC 2.7.1.145, 2.7.1.21
   ATP + Thymidine -> ADP + dTMP + H+  (cytosol)
   Genes: (YEP4_RS14920 or WP_005164158.1) or WP_005163305.1
   KEGG R01567; MetaNetX MNXR104885

84. UMP Kinase (UMPK), EC 2.7.4.14, 2.7.4.22, 2.7.4.4
   ATP + UMP <-> ADP + UDP  (cytosol)
   Genes: (WP_005158184.1 or YEP4_RS10920) or (YEP4_RS06790 or WP_004704191.1)
   KEGG R00158; MetaNetX MNXR105118

85. ITPcytidine 5-phosphotransferase (CYTDK3), EC 2.7.4.14
   Cytidine + ITP(3-) -> CMP + H+ + IDP(3-)  (cytosol)
   Genes: YEP4_RS17990 or WP_005159905.1
   MetaNetX MNXR73711

86. Nucleoside-Diphosphate Kinase (ATP:IDP) (NDPK9), EC 2.7.4.6
   ATP + IDP(3-) <-> ADP + ITP(3-)  (cytosol)
   Genes: YEP4_RS00250 or WP_005159537.1
   Rhea 30350; KEGG R00722; MetaNetX MNXR101941

Genes: YEP4_RS03345, WP_005156343.1, YEP4_RS11625, 1329364.3.1969_17.peg, WP_005158184.1, YEP4_RS10920, YEP4_RS11930, YEP4_RS08615, WP_005166106.1, YEP4_RS04550, WP_005158895.1, WP_005160983.1, WP_005156836.1, YEP4_RS02015, WP_005161801.1, YEP4_RS08665, 1329364.3.2257.peg, 1329364.3.3581.peg, YEP4_RS15615, WP_005165156.1, WP_005165563.1, YEP4_RS15640, YEP4_RS02290, YEP4_RS03340, WP_005163397.1, YEP4_RS08675, YEP4_RS11540, YEP4_RS01735, YEP4_RS13000, WP_005165407.1, YEP4_RS12420, WP_005162352.1, YEP4_RS17990, WP_005159905.1, YEP4_RS15345, WP_005164774.1, YEP4_RS12425, YEP4_RS06790, WP_004704191.1, YEP4_RS17460, WP_005157960.1, YEP4_RS14920, WP_005164158.1, WP_005163305.1, YEP4_RS02540, YEP4_RS15750, WP_005159070.1, 1329364.3.3895.peg, 1329364.3.4284_17.peg, YEP4_RS09145, YEP4_RS10975, YEP4_RS04685, 1329364.3.4286_19.peg, WP_005164746.1, YEP4_RS00250, WP_005159537.1, 1329364.3.4269_16.peg, YEP4_RS10990, WP_005164096.1, YEP4_RS06780, YEP4_RS18715, YEP4_RS00885, YEP4_RS00880, YEP4_RS00890, YEP4_RS18710, YEP4_RS02965, 1329364.3.2258_9.peg, 1329364.3.2259_10.peg, 1329364.3.4048_20.peg, YEP4_RS12540